A KEGG organism pathway
Organism: Pseudoxanthomonas winnipegensis (Prokaryotes > Bacteria > other Gammaproteobacteria > Pseudoxanthomonas)
The steps and any description are KEGG's general ones. This genome's genes are matched to them by orthology.

Reactions
* 4-Amino-5-hydroxymethyl-2-methylpyrimidine diphosphate + 2-(2-Carboxy-4-methylthiazol-5-yl)ethyl phosphate => Thiamin monophosphate. 4-Amino-5-hydroxymethyl-2-methylpyrimidine diphosphate + 2-(2-Carboxy-4-methylthiazol-5-yl)ethyl phosphate <=> Thiamin monophosphate + Diphosphate + CO2 (R10712, EC 2.5.1.3). Catalysed by thiamine-phosphate pyrophosphorylase: MWN52_03900.
* Thiamin monophosphate => Thiamin diphosphate. ATP + Thiamin monophosphate <=> ADP + Thiamin diphosphate (R00617, EC 2.7.4.16). Catalysed by thiamine-monophosphate kinase: thiL (MWN52_03295).
* Thiamin monophosphate => Thiamine. Thiamin monophosphate + H2O <=> Thiamine + Orthophosphate (R02135, EC 3.1.3.1, 3.1.3.100). Catalysed by alkaline phosphatase: MWN52_07380; ribosome biogenesis GTPase / thiamine phosphate phosphatase: rsgA (MWN52_17260).
* 4-Amino-5-hydroxymethyl-2-methylpyrimidine diphosphate + 4-Methyl-5-(2-phosphooxyethyl)thiazole => Thiamin monophosphate. 4-Amino-5-hydroxymethyl-2-methylpyrimidine diphosphate + 4-Methyl-5-(2-phosphooxyethyl)thiazole <=> Diphosphate + Thiamin monophosphate (R03223, EC 2.5.1.3). Catalysed by thiamine-phosphate pyrophosphorylase: MWN52_03900.
* Thiamin diphosphate => Thiamin monophosphate. Thiamin diphosphate + H2O <=> Thiamin monophosphate + Orthophosphate (R00615, EC 3.6.1.-). Catalysed by ribosome biogenesis GTPase / thiamine phosphate phosphatase: rsgA.
* Thiamin diphosphate => Thiamin triphosphate. Thiamin diphosphate + ADP <=> Thiamin triphosphate + AMP (R11319, EC 2.7.4.3). Catalysed by adenylate kinase: MWN52_14765.
* D-Glyceraldehyde 3-phosphate + Pyruvate => 1-Deoxy-D-xylulose 5-phosphate. Pyruvate + D-Glyceraldehyde 3-phosphate <=> 1-Deoxy-D-xylulose 5-phosphate + CO2 (R05636, EC 2.2.1.7). Catalysed by 1-deoxy-D-xylulose-5-phosphate synthase: dxs (MWN52_13220).

The pathway described above: Thiamine metabolism - Pseudoxanthomonas winnipegensis
KEGG pathway pwi00730
Class: Metabolism > Metabolism of cofactors and vitamins
